# Shroom3
Organism: Mus musculus (translated from human by orthology)
Identifier: E9QMY5

Regulation collected from pathway and interaction resources:
Pax6 (Paired box protein Pax-6) activates Shroom3 [SPIKE; PMID 20081189]
Tp73 (Tumor protein p73) regulates transcription of Shroom3 [HTRIdb; PMID 21245298]
Binding partners, no direction known: Sfn [HINT, SPIKE; PMID 29476007, 15778465]